Pathway: Glycerolipid metabolism - Glaciecola sp. 4H-3-7+YE-5
KEGG pathway gag00561
Organism: Glaciecola sp. 4H-3-7+YE-5 (Prokaryotes > Bacteria > other Gammaproteobacteria > Glaciecola)
Projected from a reference pathway through KEGG orthologs, so not all of it need apply to this organism.
Class: Metabolism > Lipid metabolism

Reactions:
- sn-Glycerol 3-phosphate => 1-Acyl-sn-glycerol 3-phosphate. sn-Glycerol 3-phosphate + Acyl-CoA <=> 1-Acyl-sn-glycerol 3-phosphate + CoA (R00851, EC 2.3.1.15). Catalysed by glycerol-3-phosphate O-acyltransferase: Glaag_4207.
- 1-Acyl-sn-glycerol 3-phosphate => Phosphatidate. Phosphatidate + CoA <=> 1-Acyl-sn-glycerol 3-phosphate + Acyl-CoA (R02241, EC 2.3.1.51). Catalysed by 1-acyl-sn-glycerol-3-phosphate acyltransferase: Glaag_3377.
- Glycerol => sn-Glycerol 3-phosphate. ATP + Glycerol <=> ADP + sn-Glycerol 3-phosphate (R00847, EC 2.7.1.30). Catalysed by glycerol kinase: Glaag_0831.
- Acyl phosphate + sn-Glycerol 3-phosphate => 1-Acyl-sn-glycerol 3-phosphate. Acyl phosphate + sn-Glycerol 3-phosphate <=> 1-Acyl-sn-glycerol 3-phosphate + Orthophosphate (R12241, EC 2.3.1.275). Catalysed by acyl phosphate:glycerol-3-phosphate acyltransferase: Glaag_3365.
- 1,2-Diacyl-sn-glycerol => Phosphatidate. ATP + 1,2-Diacyl-sn-glycerol <=> ADP + Phosphatidate (R02240, EC 2.7.1.107). Catalysed by diacylglycerol kinase (ATP): Glaag_3263, Glaag_4543.
- Digalactosyl-diacylglycerol => 1,2-Diacyl-3-beta-D-galactosyl-sn-glycerol. Digalactosyl-diacylglycerol + H2O <=> 1,2-Diacyl-3-beta-D-galactosyl-sn-glycerol + D-Galactose (R04470, EC 3.2.1.22). Catalysed by alpha-galactosidase: Glaag_3678.
- D-Glycerate => 3-Phospho-D-glycerate. ATP + D-Glycerate <=> ADP + 3-Phospho-D-glycerate (R01514, EC 2.7.1.31). Catalysed by D-glycerate 3-kinase: Glaag_2104.
- D-Glycerate => 2-Phospho-D-glycerate. D-Glycerate + ATP <=> 2-Phospho-D-glycerate + ADP (R08572, EC 2.7.1.165). Catalysed by glycerate 2-kinase: Glaag_0427.
- Glycerol <=> D-Glyceraldehyde. Glycerol + NADP+ <=> D-Glyceraldehyde + NADPH + H+ (R01041, EC 1.1.1.2). Catalysed by alcohol dehydrogenase (NADP+): Glaag_2970.
- Acyl-[acyl-carrier protein] => Acyl phosphate. Acyl-[acyl-carrier protein] + Orthophosphate <=> Acyl phosphate + Acyl-carrier protein (R12240, EC 2.3.1.274). Catalysed by phosphate acyltransferase: Glaag_2142.

Compounds on the reference map, across all species:
UDP-glucose; Acyl-CoA; sn-Glycerol 3-phosphate; D-Glucose 1-phosphate; Glycerone phosphate; Glycerol; Fatty acid; Acyl-[acyl-carrier protein]; Glycerone; 3-Phospho-D-glycerate; D-Glycerate; Phosphatidate; Triacylglycerol; D-Glyceraldehyde; 2-Phospho-D-glycerate; 1,2-Diacyl-sn-glycerol; 1-Acyl-sn-glycerol 3-phosphate; 3-Hydroxypropanal; 1-Acylglycerol; Acyl phosphate; Propane-1,3-diol; 1,2-Diacyl-3-beta-D-galactosyl-sn-glycerol; 3-D-Glucosyl-1,2-diacylglycerol; 2-Acyl-3-O-(beta-D-galactosyl)-sn-glycerol; 1,2-Diacyl-3-[3-(alpha-D-N-acetylneuraminyl)-beta-D-galactosyl]-sn-glycerol; 3-beta-D-Galactosyl-sn-glycerol; Digalactosyl-diacylglycerol; Acyl1-monogalactosyl-diacylglycerol; Diglucosyldiacylglycerol; Glycerophosphoglycoglycerolipid; Lipoteichoic acid; 1,2-Diacyl-3-alpha-D-glucosyl-sn-glycerol; alpha-Kojibiosyldiacylglycerol; UDP-6-sulfoquinovose; Sulfoquinovosyldiacylglycerol; Glycerophosphoglycoglycerolipid; Lipoteichoic acid; 1,2-Diacyl-3-O-[beta-D-galactosyl-(1->6)-beta-D-galactosyl]-sn-glycerol

Related pathways:
- Glycolysis / Gluconeogenesis; Fatty acid degradation; Glycerophospholipid metabolism
